# Protein homeostasis > ubiquitin-proteasome system > ubiquitin-fold protein conjugation > ubiquitin conjugation (ubiquitylation) > ubiquitin-ligase E3 activities > RING-domain E3 ligase activities > E3 ubiquitin ligase (LOG2/LUL)

Organism: Punica granatum
Source: MapMan bin assignment (PLAZA 5.0)

Genes assigned to this bin (4):
- PGR119G1534
- PGR004G1970
- PGR142G1851
- PGR031G1799

Identifier: 19.2.2.1.4.3.10
Parent bin: Protein homeostasis > ubiquitin-proteasome system > ubiquitin-fold protein conjugation > ubiquitin conjugation (ubiquitylation) > ubiquitin-ligase E3 activities > RING-domain E3 ligase activities
